Organism: Citrus clementina
Source: MapMan bin assignment (PLAZA 5.0)

Genes assigned to this bin (1):
- LOC18041296 (probable protein arginine N-methyltransferase 3)

MapMan bin: Protein biosynthesis > ribosome biogenesis > ribosome assembly > ribosomal protein arginine N-methyltransferase (PRMT3)
Identifier: 17.1.4.1
Parent bin: Protein biosynthesis > ribosome biogenesis > ribosome assembly
